Organism: Anditalea andensis. Proteins placed by automatic annotation (unreviewed entries).

Other members. Genes: EL17_12360 (A0A074KT79)

Pathway: UDP-alpha-D-xylose biosynthesis (nucleotide-sugar biosynthesis) in Anditalea andensis.
